One subsystem of AGORA2 Serratia rubidaea NCTC10848, a genome-scale metabolic model of Serratia rubidaea NCTC10848, version 2.01: 30 reactions and 22 genes.

1. 3-deoxy-D-manno-octulosonic-acid 8-phosphate synthease, reversible, EC 2.5.1.55
   D-Arabinose 5-phosphate + H2O + Phosphoenolpyruvate <-> 3-Deoxy-D-manno-octulosonate 8-phosphate + phosphate  (cytosol)
   Genes: DQN11_RS10185
   MetaNetX MNXR3176

2. 3-deoxy-manno-octulosonate-8-phosphatase, EC 3.1.3.45
   H2O + 3-Deoxy-D-manno-octulosonate 8-phosphate -> 3-Deoxy-D-manno-2-octulosonate + phosphate  (cytosol)
   Genes: DQN11_RS02070
   MetaNetX MNXR3175

3. 3-deoxy-manno-octulosonate cytidylyltransferase, EC 2.7.7.38
   CTP + 3-Deoxy-D-manno-2-octulosonate -> CMP-3-deoxy-D-manno-octulosonate + Diphosphate  (cytosol)
   Genes: DQN11_RS15165
   MetaNetX MNXR69298

4. 3-deoxy-D-manno-octulosonic acid transferase, EC 2.4.99.13
   CMP-3-deoxy-D-manno-octulosonate + KDO-lipid IV(A) <-> CMP + H+ + KDO(2)-lipid IV(A)  (cytosol)
   MetaNetX MNXR3620

5. Endotoxin Synthesis (lauroyl transferase), EC 2.3.1.-
   Dodecanoyl-ACP (n-C12:0ACP) + KDO(2)-lipid IV(A) -> acyl carrier protein + KDO(2)-lipid IV(A) with laurate  (cytosol)
   Genes: DQN11_RS01800 or DQN11_RS13970 or DQN11_RS08670 or DQN11_RS10395
   MetaNetX MNXR37169

6. Endotoxin Synthesis (myristoyl transferase), EC 2.3.1.-
   KDO(2)-lipid IV(A) with laurate + Myristoyl-ACP (n-C14:0ACP) -> acyl carrier protein + KDO(2)-lipid (A)  (cytosol)
   MetaNetX MNXR26675

7. heptosyltransferase I (LPS core synthesis), EC 2.4.1.-
   ADP-L-glycero-D-manno-heptose + KDO(2)-lipid (A) -> ADP + H+ + heptosyl-kdo2-lipidA  (cytosol)
   Genes: DQN11_RS23155
   MetaNetX MNXR2941

8. heptosyltransferase II (LPS core synthesis), EC 2.4.1.-
   ADP-L-glycero-D-manno-heptose + heptosyl-kdo2-lipidA -> ADP + H+ + heptosyl-heptosyl-kdo2-lipidA  (cytosol)
   Genes: DQN11_RS23175 or DQN11_RS23150 or DQN11_RS23200
   MetaNetX MNXR2942

9. LPS heptose kinase I (LPS core synthesis), EC 2.7.1.166
   ATP + heptosyl-heptosyl-kdo2-lipidA -> ADP + H+ + phospho-heptosyl-heptosyl-kdo2-lipidA  (cytosol)
   MetaNetX MNXR69227

10. heptosyltransferase III (LPS core synthesis), EC 2.4.1.-
   ADP-L-glycero-D-manno-heptose + phospho-heptosyl-heptosyl-kdo2-lipidA -> ADP + H+ + heptosyl-phospho-heptosyl-heptosyl-kdo2-lipidA  (cytosol)
   Genes: DQN11_RS00450 or DQN11_RS23185
   MetaNetX MNXR83108

11. LPS heptose kinase II (LPS core synthesis), EC 2.7.1.167
   ATP + heptosyl-phospho-heptosyl-heptosyl-kdo2-lipidA -> ADP + H+ + phospho-heptosyl-phospho-heptosyl-heptosyl-kdo2-lipidA  (cytosol)
   MetaNetX MNXR69228

12. 3-deoxy-D-manno-octulosonic acid transferase III (LPS core biosynthesis), EC 2.4.99.12
   CMP-3-deoxy-D-manno-octulosonate + phospho-heptosyl-phospho-heptosyl-heptosyl-kdo2-lipidA -> CMP + H+ + kdo-phospho-heptosyl-phospho-heptosyl-heptosyl-kdo2-lipidA  (cytosol)
   MetaNetX MNXR69478

13. rhamnosyltransferase I (LPS core biosynthesis), EC 2.4.1.-
   dTDP-L-rhamnose + kdo-phospho-heptosyl-phospho-heptosyl-heptosyl-kdo2-lipidA -> dTDP + H+ + inner core oligosaccharide lipid A (E coli)  (cytosol)
   MetaNetX MNXR94267

14. glucosyltransferase I (LPS core synthesis), EC 2.4.1.-
   inner core oligosaccharide lipid A (E coli) + UDPglucose -> glucosyl-inner core oligosaccharide lipid A + H+ + UDP  (cytosol)
   Genes: DQN11_RS23190
   MetaNetX MNXR94192

15. galactosyltransferase I (LPS core synthesis), EC 2.4.1.-
   glucosyl-inner core oligosaccharide lipid A + UDPglucose -> galactosyl-glucosyl-inner core oligosaccharide lipid A + H+ + UDP  (cytosol)
   MetaNetX MNXR69104

16. glucosyltransferase II (LPS core synthesis), EC 2.4.1.-
   galactosyl-glucosyl-inner core oligosaccharide lipid A + UDPglucose -> glucosyl-galactosyl-glucosyl-inner core oligosaccharide lipid A + H+ + UDP  (cytosol)
   MetaNetX MNXR69158

17. glucosyltransferase III (LPS core synthesis), EC 2.4.1.-
   glucosyl-galactosyl-glucosyl-inner core oligosaccharide lipid A + UDPglucose -> glucosyl-glucosyl-galactosyl-glucosyl-inner core oligosaccharide lipid A + H+ + UDP  (cytosol)
   MetaNetX MNXR69159

18. heptosyltransferase IV (LPS core synthesis), EC 2.4.1.56
   ADP-L-glycero-D-manno-heptose + glucosyl-glucosyl-galactosyl-glucosyl-inner core oligosaccharide lipid A -> ADP + core oligosaccharide lipid A + H+  (cytosol)
   MetaNetX MNXR83109

19. 3-deoxy-D-manno-octulosonic acid transferase, EC 2.4.99.12
   CMP-3-deoxy-D-manno-octulosonate + 2,3,23-Tetrakis(beta-hydroxymyristoyl)-D-glucosaminyl-1,6-beta-D-glucosamine 1,4-bisphosphate -> CMP + H+ + KDO-lipid IV(A)  (cytosol)
   MetaNetX MNXR3619

20. sedoheptulose 7-phosphate isomerase (reversible), EC 5.3.1.-
   Sedoheptulose 7-phosphate <-> D-Glycero-D-manno-heptose 7-phosphate  (cytosol)
   MetaNetX MNXR19002

21. D-glycero-D-manno-heptose 7-phosphate kinase, EC 2.7.1.167, 2.7.7.70
   ATP + D-Glycero-D-manno-heptose 7-phosphate -> ADP + D-Glycero-D-manno-heptose 1,7-bisphosphate + H+  (cytosol)
   MetaNetX MNXR58824

22. D-glycero-D-manno-heptose 1,7-bisphosphate phosphatase, EC 3.1.3.82, 3.1.3.83
   D-Glycero-D-manno-heptose 1,7-bisphosphate + H2O -> D-Glycero-D-manno-heptose 1-phosphate + phosphate  (cytosol)
   Genes: DQN11_RS05205
   MetaNetX MNXR2786

23. D-glycero-D-manno-hepose 1-phosphate adenyltransferase, EC 2.7.1.167, 2.7.7.70
   ATP + D-Glycero-D-manno-heptose 1-phosphate + H+ -> ADP-D-glycero-D-manno-heptose + Diphosphate  (cytosol)
   MetaNetX MNXR74523

24. ADP-D-glycero-D-manno-heptose epimerase, EC 5.1.3.20
   ADP-D-glycero-D-manno-heptose -> ADP-L-glycero-D-manno-heptose  (cytosol)
   Genes: DQN11_RS23145
   MetaNetX MNXR74422

25. dTDP-4-dehydrorhamnose reductase, reversible, EC 1.1.1.133
   dTDP-4-dehydro-6-deoxy-L-mannose(2-) + H+ + NADPH <-> dTDP-L-rhamnose + NADP+  (cytosol)
   Genes: DQN11_RS15800
   MetaNetX MNXR69950

26. UDP-3-O-acetylglucosamine deacetylase, EC 3.5.1.108
   H2O + UDP-3-O-(3-hydroxytetradecanoyl)-N-acetylglucosamine -> Acetate + UDP-3-O-(3-hydroxytetradecanoyl)-D-glucosamine  (cytosol)
   Genes: DQN11_RS19605
   MetaNetX MNXR56025

27. UDP-3-O-(3-hydroxymyristoyl)glucosamine acyltransferase, EC 2.3.1.191
   (R)-3-Hydroxytetradecanoyl-[acyl-carrier protein] + UDP-3-O-(3-hydroxytetradecanoyl)-D-glucosamine -> acyl carrier protein + H+ + UDP-2,3-bis(3-hydroxytetradecanoyl)glucosamine  (cytosol)
   Genes: DQN11_RS05075
   MetaNetX MNXR38093

28. Lipid A disaccaride synthase, EC 2.4.1.182
   2,3-Bis(3-hydroxytetradecanoyl)-beta-D-glucosaminyl 1-phosphate + UDP-2,3-bis(3-hydroxytetradecanoyl)glucosamine -> H+ + Lipid A Disaccharide + UDP  (cytosol)
   Genes: DQN11_RS05090
   MetaNetX MNXR55674

29. Tetraacyldisaccharide 4kinase, EC 2.7.1.130
   ATP + Lipid A Disaccharide -> ADP + H+ + 2,3,23-Tetrakis(beta-hydroxymyristoyl)-D-glucosaminyl-1,6-beta-D-glucosamine 1,4-bisphosphate  (cytosol)
   Genes: DQN11_RS15195
   MetaNetX MNXR5010

30. UDP-sugar hydrolase, EC 3.6.1.45
   H2O + UDP-2,3-bis(3-hydroxytetradecanoyl)glucosamine -> 2 H+ + 2,3-Bis(3-hydroxytetradecanoyl)-beta-D-glucosaminyl 1-phosphate + UMP  (cytosol)
   Genes: DQN11_RS17810
   MetaNetX MNXR5314

Genes: DQN11_RS23145, DQN11_RS01800, DQN11_RS13970, DQN11_RS08670, DQN11_RS10395, DQN11_RS23190, DQN11_RS05205, DQN11_RS23155, DQN11_RS23175, DQN11_RS23150, DQN11_RS23200, DQN11_RS00450, DQN11_RS23185, DQN11_RS15165, DQN11_RS02070, DQN11_RS10185, DQN11_RS05090, DQN11_RS15800, DQN11_RS15195, DQN11_RS05075, DQN11_RS19605, DQN11_RS17810

Subsystem: Lipopolysaccharide biosynthesis